Reactions with no subsystem in Lachnospiraceae nov ERR1022381
Subsystem of AGORA2 Lachnospiraceae nov ERR1022381, a genome-scale metabolic model of Lachnospiraceae nov ERR1022381, version 2.01. It holds 1 reaction.

1. bio1
   0.0030965 10-Formyltetrahydrofolate + 0.0030965 2-Demethylmenaquinone 8 + 0.0030965 5-Methyltetrahydrofolate + 0.0030965 acyl carrier protein + 0.025011 Peptidoglycan polymer (n subunits) + 0.0030965 Adenosylcobalamin + 0.42793 L-alanine + 0.0030965 S-Adenosyl-L-methionine + 0.2467 L-arginine + 0.20083 L-asparagine + 0.20083 L-aspartate + 40.1102 ATP + 0.0030965 calcium(2+) + 0.0030965 Chloride + 0.010648 cardiolipin (tetraoctadecanoyl, n-C18:0) + 0.010648 cardiolipin (14-methyl-hexadecanoyl, anteiso-C17) + 0.010648 cardiolipin (15-methyl-hexadecanoyl, iso-C17) + 0.0030965 Coenzyme A + 0.0030965 Co2+ + 0.084104 CTP + 0.0030965 Cu2+ + 0.076147 L-cysteine + 0.016238 dATP + 0.015803 dCTP + 0.015803 dGTP + DNA replication + 0.016238 dTTP + 0.0030965 Flavin adenine dinucleotide oxidized + 0.0030965 Fe2+ + 0.0030965 Fe3+ + 0.21909 L-glutamine + 0.21909 L-glutamate + 0.50987 Glycine + 0.001806 glycerol teichoic acid (n=45), linked, unsubstituted + 0.001806 glycerol teichoic acid (n=45), linked, D-ala substituted + 0.001806 glycerol teichoic acid (n=45), linked, glucose substituted + 0.0030965 Reduced glutathione + 0.13541 GTP + 35.5403 Water + 0.079264 L-histidine + 0.2418 L-isoleucine + 0.0030965 potassium + 0.37539 L-leucine + 0.28544 L-lysine + 0.1278 L-methionine + 0.0030965 magnesium + 0.0030965 Mn2+ + 0.0030965 Menaquinone 8 + 0.0030965 Nicotinamide adenine dinucleotide + 0.0030965 Nicotinamide adenine dinucleotide phosphate + 0.010648 phosphatidylethanolamine (dioctadecanoyl, n-C18:0) + 0.010648 Phosphatidylethanolamine (14-methyl-hexadecanoyl, anteiso-C17) + 0.010648 Phosphatidylethanolamine (15-methyl-hexadecanoyl, iso-C17) + 0.010648 Phosphatidylglycerol (dioctadecanoyl, n-C18:0) + 0.010648 Phosphatidylglycerol (14-methyl-hexadecanoyl, anteiso-C17) + 0.010648 Phosphatidylglycerol (15-methyl-hexadecanoyl, iso-C17) + 0.15452 L-phenylalanine + 0.0030965 Protoheme + 0.18435 L-proline + Protein biosynthesis + 0.0030965 Putrescine + 0.0030965 Pyridoxal 5-phosphate + 0.0030965 Ubiquinone-8 + 0.0030965 Riboflavin + RNA transcription + 0.17946 L-serine + 0.0030965 Siroheme + 0.0030965 sulfate + 0.0030965 Spermidine + 0.001885 minor teichoic acid (acetylgalactosamine glucose phosphate, n=30) + 0.0030965 5,6,7,8-Tetrahydrofolate + 0.0030965 Thiamine diphosphate + 0.21107 L-threonine + 0.047202 L-tryptophan + 0.12068 L-tyrosine + 0.025011 Undecaprenyl diphosphate + 0.001806 UDP-D-glucuronate + 0.090832 UTP + 0.35223 L-valine + 0.0030965 Zinc → 0.025011 Peptidoglycan polymer (n-1 subunits) + 40 ADP + 0.0030965 apoprotein + Produced biomass + 0.0030965 Cobinamide + 0.0030965 5,6-Dimethylbenzimidazole + 40 proton + 39.9969 hydrogenphosphate + 0.4846 Diphosphate  (cytoplasm)